Coenzyme A biosynthesis in Tepidibacillus decaturensis

Class: Cofactor biosynthesis. Proteins placed by automatic annotation (unreviewed entries).

Sub-pathway: CoA from (R)-pantothenate
Step 1 of 5: pantothenate kinase (EC 2.7.1.33). Genes: coaA (U473_02585, A0A135L204), coaX (U473_13170, A0A135L7C5)
  (R)-pantothenate + ATP = (R)-4'-phosphopantothenate + ADP + H(+) [RHEA:16373]
Step 4 of 5: pantetheine-phosphate adenylyltransferase (EC 2.7.7.3). Genes: coaD (U473_06490, A0A135L4D0)
  (R)-4'-phosphopantetheine + ATP + H(+) = 3'-dephospho-CoA + diphosphate [RHEA:19801]
Step 5 of 5: dephospho-CoA kinase (EC 2.7.1.24). Genes: coaE (U473_01440, A0A135L1L0)
  3'-dephospho-CoA + ATP = ADP + CoA + H(+) [RHEA:18245]
